Aminoacyl-tRNA synthetases in Cellulomonas fimi ATCC 484

Genome GCF_000212695.1 (Actinomycetota); 21 of 26 orthologous groups present.

- AlaS, Alanyl-tRNA synthetase (COG0013; EC 6.1.1.7): CELF_RS10160 (WP_013771167.1, 892 aa)
- ArgS, Arginyl-tRNA synthetase (COG0018; EC 6.1.1.19): CELF_RS14235 (WP_013771971.1, 560 aa)
- AspS, Aspartyl-tRNA synthetase (COG0173; EC 6.1.1.12): CELF_RS10195 (WP_013771174.1, 591 aa)
- CysS, Cysteinyl-tRNA synthetase (COG0215; EC 6.1.1.16): CELF_RS03020 (WP_041553320.1, 475 aa), CELF_RS08990 (WP_013770937.1, 418 aa)
- GatA, Asp-tRNAAsn/Glu-tRNAGln amidotransferase A subunit or related amidase (COG0154; EC 6.3.5.7): CELF_RS13805 (WP_013771888.1, 504 aa)
- GatB, Asp-tRNAAsn/Glu-tRNAGln amidotransferase B subunit (COG0064): CELF_RS13800 (WP_013771887.1, 498 aa)
- GatC, Asp-tRNAAsn/Glu-tRNAGln amidotransferase C subunit (COG0721): CELF_RS13810 (WP_013771889.1, 99 aa)
- GRS1, Glycyl-tRNA synthetase (COG0423; EC 6.1.1.14): CELF_RS11740 (WP_013771477.1, 461 aa)
- HisS, Histidyl-tRNA synthetase (COG0124; EC 6.1.1.21): CELF_RS10205 (WP_013771176.1, 459 aa)
- IleS, Isoleucyl-tRNA synthetase (COG0060; EC 6.1.1.5): CELF_RS07465 (WP_013770644.1, 1094 aa)
- LeuS, Leucyl-tRNA synthetase (COG0495; EC 6.1.1.4): CELF_RS11980 (WP_013771526.1, 975 aa)
- LysU, Lysyl-tRNA synthetase (class II) (COG1190; EC 6.1.1.6): CELF_RS02870 (WP_013769745.1, 511 aa)
- MetG, Methionyl-tRNA synthetase (COG0143; EC 6.1.1.10): CELF_RS15505 (WP_013772215.1, 594 aa)
- PheS, Phenylalanyl-tRNA synthetase alpha subunit (COG0016; EC 6.1.1.20): CELF_RS08305 (WP_013770809.1, 351 aa)
- PheT, Phenylalanyl-tRNA synthetase beta subunit (COG0072; EC 6.1.1.20): CELF_RS08310 (WP_013770810.1, 854 aa)
- ProS, Prolyl-tRNA synthetase (COG0442; EC 6.1.1.15): CELF_RS07685 (WP_013770688.1, 597 aa)
- SerS, Seryl-tRNA synthetase (COG0172; EC 6.1.1.11): CELF_RS18215 (WP_041553616.1, 427 aa)
- TrpS, Tryptophanyl-tRNA synthetase (COG0180; EC 6.1.1.2): CELF_RS14520 (WP_049791472.1, 357 aa)
- TyrS, Tyrosyl-tRNA synthetase (COG0162; EC 6.1.1.1): CELF_RS08405 (WP_013770829.1, 426 aa)
- ThrS, Threonyl-tRNA synthetase (COG0441; EC 6.1.1.3): CELF_RS10315 (WP_013771198.1, 670 aa)
- ValS, Valyl-tRNA synthetase (COG0525; EC 6.1.1.9): CELF_RS07255 (WP_013770601.1, 879 aa)
Not found in this genome: AsnS (COG0017), GlyS (COG0751), GlyQ (COG0752), LysS (COG1384), SepRS (COG2024)
